Pathway: Fatty acid biosynthesis - Neodiprion lecontei (redheaded pine sawfly)
KEGG pathway nlo00061
Organism: Neodiprion lecontei (redheaded pine sawfly) (Eukaryotes > Animals > Insects > Hymenoptera)
Genes are placed on KEGG's reference pathway by orthology. The organism may not use every step.
Class: Metabolism > Lipid metabolism

Fatty acid biosynthesis, elongation (module M00083, complete in this genome):
1) Acetyl-[acyl-carrier protein] + Malonyl-[acyl-carrier protein] => Acetoacetyl-[acp]. Acetyl-[acyl-carrier protein] + Malonyl-[acyl-carrier protein] <=> Acetoacetyl-[acp] + CO2 + Acyl-carrier protein (R04355, EC 2.3.1.179, 2.3.1.85). Catalysed by fatty acid synthase, animal type: 107219891, 107219939, 107221342, 107221350, FASN1 (107221852), 107223937, 107223941, 107223942, 124293456; 3-oxoacyl-[acyl-carrier-protein] synthase II: 107221189.
2) Acetoacetyl-[acp] <=> (3R)-3-Hydroxybutanoyl-[acyl-carrier protein]. (3R)-3-Hydroxybutanoyl-[acyl-carrier protein] + NADP+ <=> Acetoacetyl-[acp] + NADPH + H+ (R04533, EC 2.3.1.85). Catalysed by fatty acid synthase, animal type: 107219891, 107219939, 107221342, 107221350, FASN1, 107223937, 107223941, 107223942, 124293456.
3) (3R)-3-Hydroxybutanoyl-[acyl-carrier protein] <=> But-2-enoyl-[acyl-carrier protein]. (3R)-3-Hydroxybutanoyl-[acyl-carrier protein] <=> But-2-enoyl-[acyl-carrier protein] + H2O (R04428, EC 2.3.1.85). Catalysed by fatty acid synthase, animal type: 107219891, 107219939, 107221342, 107221350, FASN1, 107223937, 107223941, 107223942, 124293456.
4) But-2-enoyl-[acyl-carrier protein] <=> Butyryl-[acp]. Butyryl-[acp] + NADP+ <=> But-2-enoyl-[acyl-carrier protein] + NADPH + H+ (R04430, EC 2.3.1.85, 1.3.1.-). Catalysed by fatty acid synthase, animal type: 107219891, 107219939, 107221342, 107221350, FASN1, 107223937, 107223941, 107223942, 124293456; mitochondrial enoyl-[acyl-carrier protein] reductase / trans-2-enoyl-CoA reductase: 107222002.
5) Butyryl-[acp] + Malonyl-[acyl-carrier protein] => 3-Oxohexanoyl-[acp]. Butyryl-[acp] + Malonyl-[acyl-carrier protein] <=> 3-Oxohexanoyl-[acp] + CO2 + Acyl-carrier protein (R04952, EC 2.3.1.179, 2.3.1.85). Catalysed by fatty acid synthase, animal type: 107219891, 107219939, 107221342, 107221350, FASN1, 107223937, 107223941, 107223942, 124293456; 3-oxoacyl-[acyl-carrier-protein] synthase II: 107221189.
6) 3-Oxohexanoyl-[acp] <=> (3R)-3-Hydroxyhexanoyl-[acyl-carrier protein]. (3R)-3-Hydroxyhexanoyl-[acyl-carrier protein] + NADP+ <=> 3-Oxohexanoyl-[acp] + NADPH + H+ (R04953, EC 2.3.1.85). Catalysed by fatty acid synthase, animal type: 107219891, 107219939, 107221342, 107221350, FASN1, 107223937, 107223941, 107223942, 124293456.
7) (3R)-3-Hydroxyhexanoyl-[acyl-carrier protein] <=> trans-Hex-2-enoyl-[acp]. (3R)-3-Hydroxyhexanoyl-[acyl-carrier protein] <=> trans-Hex-2-enoyl-[acp] + H2O (R04954, EC 2.3.1.85). Catalysed by fatty acid synthase, animal type: 107219891, 107219939, 107221342, 107221350, FASN1, 107223937, 107223941, 107223942, 124293456.
8) trans-Hex-2-enoyl-[acp] <=> Hexanoyl-[acp]. Hexanoyl-[acp] + NADP+ <=> trans-Hex-2-enoyl-[acp] + NADPH + H+ (R04956, EC 2.3.1.85, 1.3.1.-). Catalysed by fatty acid synthase, animal type: 107219891, 107219939, 107221342, 107221350, FASN1, 107223937, 107223941, 107223942, 124293456; mitochondrial enoyl-[acyl-carrier protein] reductase / trans-2-enoyl-CoA reductase: 107222002.
9) Hexanoyl-[acp] + Malonyl-[acyl-carrier protein] => 3-Oxooctanoyl-[acp]. Hexanoyl-[acp] + Malonyl-[acyl-carrier protein] <=> 3-Oxooctanoyl-[acp] + CO2 + Acyl-carrier protein (R04957, EC 2.3.1.179, 2.3.1.85). Catalysed by fatty acid synthase, animal type: 107219891, 107219939, 107221342, 107221350, FASN1, 107223937, 107223941, 107223942, 124293456; 3-oxoacyl-[acyl-carrier-protein] synthase II: 107221189.
10) 3-Oxooctanoyl-[acp] <=> (3R)-3-Hydroxyoctanoyl-[acyl-carrier protein]. (3R)-3-Hydroxyoctanoyl-[acyl-carrier protein] + NADP+ <=> 3-Oxooctanoyl-[acp] + NADPH + H+ (R04536, EC 2.3.1.85). Catalysed by fatty acid synthase, animal type: 107219891, 107219939, 107221342, 107221350, FASN1, 107223937, 107223941, 107223942, 124293456.
11) (3R)-3-Hydroxyoctanoyl-[acyl-carrier protein] <=> trans-Oct-2-enoyl-[acp]. (3R)-3-Hydroxyoctanoyl-[acyl-carrier protein] <=> trans-Oct-2-enoyl-[acp] + H2O (R04537, EC 2.3.1.85). Catalysed by fatty acid synthase, animal type: 107219891, 107219939, 107221342, 107221350, FASN1, 107223937, 107223941, 107223942, 124293456.
12) trans-Oct-2-enoyl-[acp] <=> Octanoyl-[acp]. Octanoyl-[acp] + NADP+ <=> trans-Oct-2-enoyl-[acp] + NADPH + H+ (R04959, EC 2.3.1.85, 1.3.1.-). Catalysed by fatty acid synthase, animal type: 107219891, 107219939, 107221342, 107221350, FASN1, 107223937, 107223941, 107223942, 124293456; mitochondrial enoyl-[acyl-carrier protein] reductase / trans-2-enoyl-CoA reductase: 107222002.
13) Octanoyl-[acp] + Malonyl-[acyl-carrier protein] => 3-Oxodecanoyl-[acp]. Octanoyl-[acp] + Malonyl-[acyl-carrier protein] <=> 3-Oxodecanoyl-[acp] + CO2 + Acyl-carrier protein (R04960, EC 2.3.1.179, 2.3.1.85). Catalysed by fatty acid synthase, animal type: 107219891, 107219939, 107221342, 107221350, FASN1, 107223937, 107223941, 107223942, 124293456; 3-oxoacyl-[acyl-carrier-protein] synthase II: 107221189.
14) 3-Oxodecanoyl-[acp] <=> (3R)-3-Hydroxydecanoyl-[acyl-carrier protein]. (3R)-3-Hydroxydecanoyl-[acyl-carrier protein] + NADP+ <=> 3-Oxodecanoyl-[acp] + NADPH (R04534, EC 2.3.1.85). Catalysed by fatty acid synthase, animal type: 107219891, 107219939, 107221342, 107221350, FASN1, 107223937, 107223941, 107223942, 124293456.
15) (3R)-3-Hydroxydecanoyl-[acyl-carrier protein] <=> trans-Dec-2-enoyl-[acp]. (3R)-3-Hydroxydecanoyl-[acyl-carrier protein] <=> trans-Dec-2-enoyl-[acp] + H2O (R04535, EC 2.3.1.85). Catalysed by fatty acid synthase, animal type: 107219891, 107219939, 107221342, 107221350, FASN1, 107223937, 107223941, 107223942, 124293456.
16) trans-Dec-2-enoyl-[acp] <=> Decanoyl-[acp]. Decanoyl-[acp] + NADP+ <=> trans-Dec-2-enoyl-[acp] + NADPH + H+ (R04962, EC 2.3.1.85, 1.3.1.-). Catalysed by fatty acid synthase, animal type: 107219891, 107219939, 107221342, 107221350, FASN1, 107223937, 107223941, 107223942, 124293456; mitochondrial enoyl-[acyl-carrier protein] reductase / trans-2-enoyl-CoA reductase: 107222002.
17) Decanoyl-[acp] + Malonyl-[acyl-carrier protein] => 3-Oxododecanoyl-[acp]. Decanoyl-[acp] + Malonyl-[acyl-carrier protein] <=> 3-Oxododecanoyl-[acp] + CO2 + Acyl-carrier protein (R04963, EC 2.3.1.179, 2.3.1.85). Catalysed by fatty acid synthase, animal type: 107219891, 107219939, 107221342, 107221350, FASN1, 107223937, 107223941, 107223942, 124293456; 3-oxoacyl-[acyl-carrier-protein] synthase II: 107221189.
18) 3-Oxododecanoyl-[acp] <=> (3R)-3-Hydroxydodecanoyl-[acyl-carrier protein]. (3R)-3-Hydroxydodecanoyl-[acyl-carrier protein] + NADP+ <=> 3-Oxododecanoyl-[acp] + NADPH + H+ (R04964, EC 2.3.1.85). Catalysed by fatty acid synthase, animal type: 107219891, 107219939, 107221342, 107221350, FASN1, 107223937, 107223941, 107223942, 124293456.
19) (3R)-3-Hydroxydodecanoyl-[acyl-carrier protein] <=> trans-Dodec-2-enoyl-[acp]. (3R)-3-Hydroxydodecanoyl-[acyl-carrier protein] <=> trans-Dodec-2-enoyl-[acp] + H2O (R04965, EC 2.3.1.85). Catalysed by fatty acid synthase, animal type: 107219891, 107219939, 107221342, 107221350, FASN1, 107223937, 107223941, 107223942, 124293456.
20) trans-Dodec-2-enoyl-[acp] <=> Dodecanoyl-[acyl-carrier protein]. Dodecanoyl-[acyl-carrier protein] + NADP+ <=> trans-Dodec-2-enoyl-[acp] + NADPH + H+ (R04725, EC 2.3.1.85, 1.3.1.-). Catalysed by fatty acid synthase, animal type: 107219891, 107219939, 107221342, 107221350, FASN1, 107223937, 107223941, 107223942, 124293456; mitochondrial enoyl-[acyl-carrier protein] reductase / trans-2-enoyl-CoA reductase: 107222002.
21) Dodecanoyl-[acyl-carrier protein] + Malonyl-[acyl-carrier protein] => 3-Oxotetradecanoyl-[acp]. Dodecanoyl-[acyl-carrier protein] + Malonyl-[acyl-carrier protein] <=> 3-Oxotetradecanoyl-[acp] + CO2 + Acyl-carrier protein (R04726, EC 2.3.1.179, 2.3.1.85). Catalysed by fatty acid synthase, animal type: 107219891, 107219939, 107221342, 107221350, FASN1, 107223937, 107223941, 107223942, 124293456; 3-oxoacyl-[acyl-carrier-protein] synthase II: 107221189.
22) 3-Oxotetradecanoyl-[acp] <=> (3R)-3-Hydroxytetradecanoyl-[acyl-carrier protein]. (3R)-3-Hydroxytetradecanoyl-[acyl-carrier protein] + NADP+ <=> 3-Oxotetradecanoyl-[acp] + NADPH + H+ (R04566, EC 2.3.1.85). Catalysed by fatty acid synthase, animal type: 107219891, 107219939, 107221342, 107221350, FASN1, 107223937, 107223941, 107223942, 124293456.
23) (3R)-3-Hydroxytetradecanoyl-[acyl-carrier protein] <=> trans-Tetradec-2-enoyl-[acp]. (3R)-3-Hydroxytetradecanoyl-[acyl-carrier protein] <=> trans-Tetradec-2-enoyl-[acp] + H2O (R04568, EC 2.3.1.85). Catalysed by fatty acid synthase, animal type: 107219891, 107219939, 107221342, 107221350, FASN1, 107223937, 107223941, 107223942, 124293456.
24) trans-Tetradec-2-enoyl-[acp] <=> Tetradecanoyl-[acp]. Tetradecanoyl-[acp] + NADP+ <=> trans-Tetradec-2-enoyl-[acp] + NADPH + H+ (R04967, EC 2.3.1.85, 1.3.1.-). Catalysed by fatty acid synthase, animal type: 107219891, 107219939, 107221342, 107221350, FASN1, 107223937, 107223941, 107223942, 124293456; mitochondrial enoyl-[acyl-carrier protein] reductase / trans-2-enoyl-CoA reductase: 107222002.
25) Tetradecanoyl-[acp] + Malonyl-[acyl-carrier protein] => 3-Oxohexadecanoyl-[acp]. Tetradecanoyl-[acp] + Malonyl-[acyl-carrier protein] <=> 3-Oxohexadecanoyl-[acp] + CO2 + Acyl-carrier protein (R04968, EC 2.3.1.179, 2.3.1.85). Catalysed by fatty acid synthase, animal type: 107219891, 107219939, 107221342, 107221350, FASN1, 107223937, 107223941, 107223942, 124293456; 3-oxoacyl-[acyl-carrier-protein] synthase II: 107221189.
26) 3-Oxohexadecanoyl-[acp] <=> (3R)-3-Hydroxypalmitoyl-[acyl-carrier protein]. (3R)-3-Hydroxypalmitoyl-[acyl-carrier protein] + NADP+ <=> 3-Oxohexadecanoyl-[acp] + NADPH + H+ (R04543, EC 2.3.1.85). Catalysed by fatty acid synthase, animal type: 107219891, 107219939, 107221342, 107221350, FASN1, 107223937, 107223941, 107223942, 124293456.
27) (3R)-3-Hydroxypalmitoyl-[acyl-carrier protein] <=> trans-Hexadec-2-enoyl-[acp]. (3R)-3-Hydroxypalmitoyl-[acyl-carrier protein] <=> trans-Hexadec-2-enoyl-[acp] + H2O (R04544, EC 2.3.1.85). Catalysed by fatty acid synthase, animal type: 107219891, 107219939, 107221342, 107221350, FASN1, 107223937, 107223941, 107223942, 124293456.
28) trans-Hexadec-2-enoyl-[acp] <=> Hexadecanoyl-[acp]. Hexadecanoyl-[acp] + NADP+ <=> trans-Hexadec-2-enoyl-[acp] + NADPH + H+ (R04970, EC 2.3.1.85, 1.3.1.-). Catalysed by fatty acid synthase, animal type: 107219891, 107219939, 107221342, 107221350, FASN1, 107223937, 107223941, 107223942, 124293456; mitochondrial enoyl-[acyl-carrier protein] reductase / trans-2-enoyl-CoA reductase: 107222002.

Fatty acid biosynthesis, initiation (module M00082, complete in this genome):
1) Acetyl-CoA <=> Malonyl-CoA. ATP + Acetyl-CoA + HCO3- <=> ADP + Orthophosphate + Malonyl-CoA (R00742, EC 6.4.1.2). Catalysed by acetyl-CoA carboxylase / biotin carboxylase 1: ACC (107217669).
2) Malonyl-CoA => Malonyl-[acyl-carrier protein]. Malonyl-CoA + Acyl-carrier protein <=> CoA + Malonyl-[acyl-carrier protein] (R01626, EC 2.3.1.39, 2.3.1.85). Catalysed by [acyl-carrier-protein] S-malonyltransferase: beg (107225033); fatty acid synthase, animal type: 107219891, 107219939, 107221342, 107221350, FASN1, 107223937, 107223941, 107223942, 124293456.
3) From the substrate of step 1: Acetyl-CoA => Acetyl-[acyl-carrier protein]. Acetyl-CoA + Acyl-carrier protein <=> CoA + Acetyl-[acyl-carrier protein] (R01624, EC 2.3.1.85). Catalysed by fatty acid synthase, animal type: 107219891, 107219939, 107221342, 107221350, FASN1, 107223937, 107223941, 107223942, 124293456.
4) Acetyl-[acyl-carrier protein] + Malonyl-[acyl-carrier protein] => Acetoacetyl-[acp]. Reaction R04355 (107219891, 107219939, 107221342, 107221350, FASN1, 107223937, 107223941, 107223942, 124293456, 107221189), as in step 1 of module M00083.

Further reactions:
- Hexadecanoic acid => Palmitoyl-CoA. ATP + Hexadecanoic acid + CoA <=> AMP + Palmitoyl-CoA + Diphosphate (R01280, EC 6.2.1.3). Catalysed by long-chain-fatty-acid---CoA ligase: 107219419, Acsl (107223873); long-chain-fatty-acid---CoA ligase: bgm (107222911).
- Acyl-[acyl-carrier protein] + Malonyl-[acyl-carrier protein] => 3-Oxoacyl-[acyl-carrier protein]. Acyl-[acyl-carrier protein] + Malonyl-[acyl-carrier protein] <=> 3-Oxoacyl-[acyl-carrier protein] + CO2 + Acyl-carrier protein (R02768, EC 2.3.1.179). Catalysed by 3-oxoacyl-[acyl-carrier-protein] synthase II: 107221189.
- trans-2,3-Dehydroacyl-[acyl-carrier protein] <=> Acyl-[acyl-carrier protein]. Acyl-[acyl-carrier protein] + NADP+ <=> trans-2,3-Dehydroacyl-[acyl-carrier protein] + NADPH + H+ (R01404, EC 1.3.1.-). Catalysed by fatty acid synthase, animal type: 107219891, 107219939, 107221342, 107221350, FASN1, 107223937, 107223941, 107223942, 124293456; mitochondrial enoyl-[acyl-carrier protein] reductase / trans-2-enoyl-CoA reductase: 107222002.
- Hexadecanoyl-[acp] + Malonyl-[acyl-carrier protein] => 3-Oxostearoyl-[acp]. Hexadecanoyl-[acp] + Malonyl-[acyl-carrier protein] <=> 3-Oxostearoyl-[acp] + Acyl-carrier protein + CO2 (R07762, EC 2.3.1.179). Catalysed by 3-oxoacyl-[acyl-carrier-protein] synthase II: 107221189.
- Tetradecanoyl-[acp] => Tetradecanoic acid. Tetradecanoyl-[acp] + H2O <=> Acyl-carrier protein + Tetradecanoic acid (R08159, EC 3.1.2.14). Catalysed by fatty acid synthase, animal type: 107219891, 107219939, 107221342, 107221350, FASN1, 107223937, 107223941, 107223942, 124293456.
- Hexadecanoyl-[acp] => Hexadecanoic acid. Hexadecanoyl-[acp] + H2O <=> Acyl-carrier protein + Hexadecanoic acid (R01706, EC 2.3.1.85). Catalysed by fatty acid synthase, animal type: 107219891, 107219939, 107221342, 107221350, FASN1, 107223937, 107223941, 107223942, 124293456.
- Malonyl-CoA + Acetyl-CoA => Long-chain fatty acid. Acetyl-CoA + n Malonyl-CoA + 2n NADPH + 2n H+ <=> Long-chain fatty acid + n CO2 + 2n NADP+ + (n+1) CoA + n H2O (R05188, EC 2.3.1.85). Catalysed by fatty acid synthase, animal type: 107219891, 107219939, 107221342, 107221350, FASN1, 107223937, 107223941, 107223942, 124293456.
- Long-chain fatty acid => Long-chain acyl-CoA. ATP + Long-chain fatty acid + CoA <=> AMP + Diphosphate + Long-chain acyl-CoA (R00390, EC 6.2.1.3). Catalysed by long-chain-fatty-acid---CoA ligase: 107219419, Acsl; long-chain-fatty-acid---CoA ligase: bgm.
- Malonate => Malonyl-CoA. ATP + Malonate + CoA <=> AMP + Diphosphate + Malonyl-CoA (R12300, EC 6.2.1.76, 6.2.1.-). Catalysed by malonyl-CoA/methylmalonyl-CoA synthetase: Acsf3 (107227582).

Other genes on the map:
- 107218040: estradiol 17-beta-dehydrogenase 8 [K13370; EC 1.1.1.62, 1.1.1.239]

Compounds on the reference map, across all species:
Acetyl-CoA; Malonyl-CoA; Palmitoyl-CoA; Acyl-[acyl-carrier protein]; Acyl-carrier protein; Hexadecanoic acid; Malonate; Long-chain fatty acid; 3-Oxoacyl-[acyl-carrier protein]; trans-2,3-Dehydroacyl-[acyl-carrier protein]; (9Z)-Octadecenoic acid; Oleoyl-[acyl-carrier protein]; Malonyl-[acyl-carrier protein]; (3R)-3-Hydroxyacyl-[acyl-carrier protein]; Octadecanoic acid; Decanoic acid; Dodecanoic acid; Long-chain acyl-CoA; Acetyl-[acyl-carrier protein]; Octadecanoyl-[acyl-carrier protein]; cis-Dec-3-enoyl-[acp]; But-2-enoyl-[acyl-carrier protein]; (3R)-3-Hydroxybutanoyl-[acyl-carrier protein]; (3R)-3-Hydroxydecanoyl-[acyl-carrier protein]; (3R)-3-Hydroxyoctanoyl-[acyl-carrier protein]; (3R)-3-Hydroxypalmitoyl-[acyl-carrier protein]; (3R)-3-Hydroxytetradecanoyl-[acyl-carrier protein]; Dodecanoyl-[acyl-carrier protein]; Acetoacetyl-[acp]; Butyryl-[acp]; 3-Oxohexanoyl-[acp]; (3R)-3-Hydroxyhexanoyl-[acyl-carrier protein]; trans-Hex-2-enoyl-[acp]; Hexanoyl-[acp]; 3-Oxooctanoyl-[acp]; trans-Oct-2-enoyl-[acp]; Octanoyl-[acp]; 3-Oxodecanoyl-[acp]; trans-Dec-2-enoyl-[acp]; Decanoyl-[acp]; 3-Oxododecanoyl-[acp]; (3R)-3-Hydroxydodecanoyl-[acyl-carrier protein]; trans-Dodec-2-enoyl-[acp]; 3-Oxotetradecanoyl-[acp]; trans-Tetradec-2-enoyl-[acp]; Tetradecanoyl-[acp]; 3-Oxohexadecanoyl-[acp]; trans-Hexadec-2-enoyl-[acp]; Hexadecanoyl-[acp]; Octanoic acid; Tetradecanoic acid; (9Z)-Hexadecenoic acid; 3-Oxostearoyl-[acp]; (3R)-3-Hydroxyoctadecanoyl-[acyl-carrier protein]; (2E)-Octadecenoyl-[acp]; Hexadecenoyl-[acyl-carrier protein]; Long-chain acyl-[acyl-carrier protein]; n-7 Unsaturated acyl-[acyl-carrier protein]

Modules complete in this genome:
- beta-Oxidation, acyl-CoA synthesis (M00086)
- Fatty acid biosynthesis, initiation (M00082)
- Fatty acid biosynthesis, elongation (M00083)

Related pathways:
- Citrate cycle (TCA cycle); Fatty acid elongation; Fatty acid degradation; beta-Alanine metabolism; Glycerolipid metabolism; Glycerophospholipid metabolism; Pyruvate metabolism; Lipoic acid metabolism
